Purine nucleoside salvage in Athene cunicularia

Class: Purine metabolism. Proteins placed by automatic annotation (unreviewed entries).

Member: purine-nucleoside phosphorylase (EC 2.4.2.1). Genes: PNP (A0A663MMN5)
  guanosine + phosphate = alpha-D-ribose 1-phosphate + guanine [RHEA:13233]
  inosine + phosphate = alpha-D-ribose 1-phosphate + hypoxanthine [RHEA:27646]
  2'-deoxyinosine + phosphate = 2-deoxy-alpha-D-ribose 1-phosphate + hypoxanthine [RHEA:27750]
  2'-deoxyguanosine + phosphate = 2-deoxy-alpha-D-ribose 1-phosphate + guanine [RHEA:27738]
